L-threonine degradation via oxydo-reductase pathway in Paraburkholderia caffeinitolerans

Class: Amino-acid degradation. Proteins placed by automatic annotation (unreviewed entries).

Sub-pathway: glycine from L-threonine
Step 1 of 2: L-threonine 3-dehydrogenase (EC 1.1.1.103). Genes: tdh (LMG28688_06436, A0A6J5GXX1)
  L-threonine + NAD(+) = (2S)-2-amino-3-oxobutanoate + NADH + H(+) [RHEA:13161]
Step 2 of 2: glycine C-acetyltransferase (EC 2.3.1.29). Genes: kbl_1 (LMG28688_06435, A0A6J5GWX8)
  glycine + acetyl-CoA = (2S)-2-amino-3-oxobutanoate + CoA [RHEA:20736]
